One subsystem of EMBL GEMs Mycobacterium triplex DSM 44626, a genome-scale metabolic model of Mycobacterium triplex DSM 44626: 65 reactions and 22 genes.
The model file names no subsystems; reactions are grouped by the subsystem or pathway that their identifiers have in BiGG, VMH, KEGG or MetaCyc, so a group may be only a fragment of its pathway.

- 2-Acyl-sn-glycero-3-phosphoethanolamine (n-C12:0) + ATP + Dodecanoate (n-C12:0) => AMP + Phosphatidylethanolamine (didodecanoyl, n-C12:0) + Diphosphate in the cytosol. 2-acyl-glycerophospho-ethanolamine acyltransferase (n-C12:0), no gene assigned.
- 2-Acyl-sn-glycero-3-phosphoethanolamine (n-C14:0) + ATP + Tetradecanoate (n-C14:0) => AMP + Phosphatidylethanolamine (ditetradecanoyl, n-C14:0) + Diphosphate in the cytosol. 2-acyl-glycerophospho-ethanolamine acyltransferase (n-C14:0), no gene assigned.
- 2-Acyl-sn-glycero-3-phosphoethanolamine (n-C14:1) + ATP + Tetradecenoate (n-C14:1) => AMP + Phosphatidylethanolamine (ditetradec-7-enoyl, n-C14:1) + Diphosphate in the cytosol. 2-acyl-glycerophospho-ethanolamine acyltransferase (n-C14:1), no gene assigned.
- 2-Acyl-sn-glycero-3-phosphoethanolamine (n-C16:1) + ATP + Hexadecenoate (n-C16:1) => AMP + Phosphatidylethanolamine (dihexadec-9enoyl, n-C16:1) + Diphosphate in the cytosol. 2-acyl-glycerophospho-ethanolamine acyltransferase (n-C16:1), no gene assigned.
- 2-Acyl-sn-glycero-3-phosphoglycerol (n-C14:0) + ATP + Tetradecanoate (n-C14:0) => AMP + Phosphatidylglycerol (ditetradecanoyl, n-C14:0) + Diphosphate in the cytosol. 2-acyl-glycerophospho-glycerol acyltransferase (n-C14:0), no gene assigned.
- 2-Acyl-sn-glycero-3-phosphoglycerol (n-C14:1) + ATP + Tetradecenoate (n-C14:1) => AMP + Phosphatidylglycerol (ditetradec-7-enoyl, n-C14:1) + Diphosphate in the cytosol. 2-acyl-glycerophospho-glycerol acyltransferase (n-C14:1), no gene assigned.
- 2-Acyl-sn-glycero-3-phosphoglycerol (n-C16:1) + ATP + Hexadecenoate (n-C16:1) => AMP + Phosphatidylglycerol (dihexadec-9-enoyl, n-C16:1) + Diphosphate in the cytosol. 2-acyl-glycerophospho-glycerol acyltransferase (n-C16:1), no gene assigned.
- 2-Acyl-sn-glycero-3-phosphoglycerol (n-C18:1) + ATP + Octadecenoate (n-C18:1) => AMP + Phosphatidylglycerol (dioctadec-11-enoyl, n-C18:1) + Diphosphate in the cytosol. 2-acyl-glycerophospho-glycerol acyltransferase (n-C18:1), no gene assigned.
- 1,2-Diacyl-sn-glycerol (didodecanoyl, n-C12:0) + ATP => ADP + H+ + 1,2-didodecanoyl-sn-glycerol 3-phosphate in the cytosol. Diacylglycerol kinase (n-C12:0), encoded by WP_036469960.1.
- 1,2-Diacyl-sn-glycerol (ditetradecanoyl, n-C14:0) + ATP => ADP + H+ + 1,2-ditetradecanoyl-sn-glycerol 3-phosphate in the cytosol. Diacylglycerol kinase (n-C14:0), encoded by WP_036469960.1.
- CTP + H+ + 1,2-ditetradecanoyl-sn-glycerol 3-phosphate => CDP-1,2-ditetradecanoylglycerol + Diphosphate in the cytosol. CDP-diacylglycerol synthetase (n-C14:0) (EC 2.7.7.41), encoded by WP_036468129.1 or WP_051641194.1.
- CDP-1,2-ditetradecanoylglycerol + H2O => CMP + 2 H+ + 1,2-ditetradecanoyl-sn-glycerol 3-phosphate in the cytosol. CDP-Diacylglycerol pyrophostatase (n-C14:0) (EC 3.6.1.26), no gene assigned.
- 1,2-Diacyl-sn-glycerol (ditetradec-7-enoyl, n-C14:1) + ATP => ADP + H+ + 1,2-ditetradec-7-enoyl-sn-glycerol 3-phosphate in the cytosol. Diacylglycerol kinase (n-C14:1), encoded by WP_036469960.1.
- CTP + H+ + 1,2-ditetradec-7-enoyl-sn-glycerol 3-phosphate => CDP-1,2-ditetradec-7-enoylglycerol + Diphosphate in the cytosol. CDP-diacylglycerol synthetase (n-C14:1) (EC 2.7.7.41), encoded by WP_051641194.1.
- CDP-1,2-ditetradec-7-enoylglycerol + H2O => CMP + 2 H+ + 1,2-ditetradec-7-enoyl-sn-glycerol 3-phosphate in the cytosol. CDP-Diacylglycerol pyrophostatase (n-C14:1) (EC 3.6.1.26), no gene assigned.
- 1,2-Diacyl-sn-glycerol (dihexadecanoyl, n-C16:0) + ATP => ADP + H+ + 1,2-dihexadecanoyl-sn-glycerol 3-phosphate in the cytosol. Diacylglycerol kinase (n-C16:0) (EC 2.7.1.107), encoded by WP_036469960.1 or WP_036472080.1.
- CTP + H+ + 1,2-dihexadecanoyl-sn-glycerol 3-phosphate => CDP-1,2-dihexadecanoylglycerol + Diphosphate in the cytosol. CDP-diacylglycerol synthetase (n-C16:0) (EC 2.7.7.41), encoded by WP_036468079.1 or WP_036468129.1 or WP_051641194.1.
- CDP-1,2-dihexadecanoylglycerol + Myo-Inositol => CMP + H+ + Phosphatidyl 1D myo inositol in the cytosol. CDPPT160, encoded by WP_036468421.1.
- CDP-1,2-dihexadecanoylglycerol + Glycerol 3-phosphate => CMP + H+ + Phosphatidylglycerophosphate (dihexadecanoyl, n-C16:0) in the cytosol. Phosphatidylglycerol synthase (n-C16:0) (EC 2.7.8.5), encoded by WP_036469123.1 or WP_084163603.1.
- H2O + Phosphatidylglycerophosphate (dihexadecanoyl, n-C16:0) => Phosphatidylglycerol (dihexadecanoyl, n-C16:0) + Phosphate in the cytosol. Phosphatidylglycerol phosphate phosphatase (n-C16:0) (EC 3.1.3.27), no gene assigned.
- CDP-1,2-dihexadecanoylglycerol + L-Serine => CMP + H+ + Phosphatidylserine (dihexadecanoyl, n-C16:0) in the cytosol. Phosphatidylserine syntase (n-C16:0) (EC 2.7.8.8), encoded by WP_036466456.1.
- H+ + Phosphatidylserine (dihexadecanoyl, n-C16:0) => CO2 + Phosphatidylethanolamine (dihexadecanoyl, n-C16:0) in the cytosol. Phosphatidylserine decarboxylase (n-C16:0) (EC 4.1.1.65), encoded by WP_084163309.1.
- 1,2-Diacyl-sn-glycerol (dihexadec-9-enoyl, n-C16:1) + ATP => ADP + H+ + 1,2-dihexadec-9-enoyl-sn-glycerol 3-phosphate in the cytosol. Diacylglycerol kinase (n-C16:1), encoded by WP_036469960.1.
- CTP + H+ + 1,2-dihexadec-9-enoyl-sn-glycerol 3-phosphate => CDP-1,2-dihexadec-9-enoylglycerol + Diphosphate in the cytosol. CDP-diacylglycerol synthetase (n-C16:1) (EC 2.7.7.41), encoded by WP_036468129.1 or WP_051641194.1.
- CDP-1,2-dihexadec-9-enoylglycerol + H2O => CMP + 2 H+ + 1,2-dihexadec-9-enoyl-sn-glycerol 3-phosphate in the cytosol. CDP-Diacylglycerol pyrophostatase (n-C16:1) (EC 3.6.1.26), no gene assigned.
- 1,2-Diacyl-sn-glycerol (dioctadecanoyl, n-C18:0) + ATP => ADP + H+ + 1,2-dioctadecanoyl-sn-glycerol 3-phosphate in the cytosol. Diacylglycerol kinase (n-C18:0), encoded by WP_036469960.1.
- CTP + H+ + 1,2-dioctadecanoyl-sn-glycerol 3-phosphate => CDP-1,2-dioctadecanoylglycerol + Diphosphate in the cytosol. CDP-diacylglycerol synthetase (n-C18:0) (EC 2.7.7.41), encoded by WP_036468129.1 or WP_051641194.1.
- CDP-1,2-dioctadecanoylglycerol + L-Serine => CMP + H+ + Phosphatidylserine (dioctadecanoyl, n-C18:0) in the cytosol. Phosphatidylserine syntase (n-C18:0) (EC 2.7.8.8), encoded by WP_036466456.1.
- H+ + Phosphatidylserine (dioctadecanoyl, n-C18:0) => CO2 + Phosphatidylethanolamine (dioctadecanoyl, n-C18:0) in the cytosol. Phosphatidylserine decarboxylase (n-C18:0) (EC 4.1.1.65), encoded by WP_084163309.1.
- 1,2-Diacyl-sn-glycerol (dioctadec-11-enoyl, n-C18:1) + ATP => ADP + H+ + 1,2-dioctadec-11-enoyl-sn-glycerol 3-phosphate in the cytosol. Diacylglycerol kinase (n-C18:1), encoded by WP_036469960.1.
- CTP + H+ + 1,2-dioctadec-11-enoyl-sn-glycerol 3-phosphate => CDP-1,2-dioctadec-11-enoylglycerol + Diphosphate in the cytosol. CDP-diacylglycerol synthetase (n-C18:1) (EC 2.7.7.41), encoded by WP_036468129.1 or WP_051641194.1.
- CDP-1,2-dioctadec-11-enoylglycerol + H2O => CMP + 2 H+ + 1,2-dioctadec-11-enoyl-sn-glycerol 3-phosphate in the cytosol. CDP-Diacylglycerol pyrophostatase (n-C18:1) (EC 3.6.1.26), no gene assigned.
- 2-Acyl-sn-glycero-3-phosphoethanolamine (n-C16:0) + H2O => Sn-Glycero-3-phosphoethanolamine + H+ + Hexadecanoate (n-C16:0) in the cytosol. Lysophospholipase L2 (2-acylglycerophosphoethanolamine, n-C16:0) (EC 3.1.1.5), encoded by WP_036466055.1.
- Sn-Glycero-3-phosphoethanolamine + H2O => Ethanolamine + Glycerol 3-phosphate + H+ in the cytosol. Glycerophosphodiester phosphodiesterase (Glycerophosphoethanolamine) (EC 3.1.4.46), encoded by WP_036465481.1 or WP_036469400.1 or WP_051641507.1.
- Glycerol 3-phosphate + Palmitoyl-ACP (n-C16:0ACP) => 1-hexadecanoyl-sn-glycerol 3-phosphate + Acyl carrier protein in the cytosol. Glycerol-3-phosphate acyltransferase (C16:0) (EC 2.3.1.15), encoded by WP_036468769.1.
- 1-hexadecanoyl-sn-glycerol 3-phosphate + Palmitoyl-ACP (n-C16:0ACP) => Acyl carrier protein + 1,2-dihexadecanoyl-sn-glycerol 3-phosphate in the cytosol. 1-hexadecanoyl-sn-glycerol 3-phosphate O-acyltransferase (n-C16:0) (EC 2.3.1.51), encoded by WP_036467702.1 or WP_036469842.1 or WP_036470469.1.
- Glycerol 3-phosphate + Octadecanoyl-ACP (n-C18:0ACP) => 1-octadecanoyl-sn-glycerol 3-phosphate + Acyl carrier protein in the cytosol. Glycerol-3-phosphate acyltransferase (C18:0) (EC 2.3.1.15), no gene assigned.
- 1-octadecanoyl-sn-glycerol 3-phosphate + Octadecanoyl-ACP (n-C18:0ACP) => Acyl carrier protein + 1,2-dioctadecanoyl-sn-glycerol 3-phosphate in the cytosol. 1-octadecanoyl-sn-glycerol 3-phosphate O-acyltransferase (n-C18:0) (EC 2.3.1.51), encoded by WP_036467702.1.
- Glycerol 3-phosphate + NAD+ <=> Dihydroxyacetone phosphate + H+ + NADH in the cytosol. Glycerol-3-phosphate dehydrogenase (NAD) (EC 1.1.1.94), encoded by WP_036466612.1 or WP_036467948.1 or WP_036469954.1 or WP_051641550.1.
- 2-Acyl-sn-glycero-3-phosphoethanolamine (n-C18:0) + H2O => Sn-Glycero-3-phosphoethanolamine + H+ + Octadecanoate (n-C18:0) in the cytosol. Lysophospholipase L2 (2-acylglycerophosphoethanolamine, n-C18:0) (EC 3.1.1.5), encoded by WP_036466055.1.
- 2-Acyl-sn-glycero-3-phosphoglycerol (n-C18:0) + ATP + Octadecanoate (n-C18:0) => AMP + Phosphatidylglycerol (dioctadecanoyl, n-C18:0) + Diphosphate in the cytosol. 2-acyl-glycerophospho-glycerol acyltransferase (n-C18:0), no gene assigned.
- 2-Acyl-sn-glycero-3-phosphoglycerol (n-C16:0) + H2O => Glycerophosphoglycerol + H+ + Hexadecanoate (n-C16:0) in the cytosol. Lysophospholipase L2 (2-acylglycerophosphoglycerol, n-C16:0), no gene assigned.
- Glycerophosphoglycerol + H2O => Glycerol + Glycerol 3-phosphate + H+ in the cytosol. Glycerophosphodiester phosphodiesterase (Glycerophosphoglycerol) (EC 3.1.4.46), encoded by WP_051641507.1.
- H2O + 1,2-didodecanoyl-sn-glycerol 3-phosphate => 1,2-Diacyl-sn-glycerol (didodecanoyl, n-C12:0) + Phosphate in the periplasm. Phosphatidate phosphatase (periplasmic, n-C12:0), no gene assigned.
- H2O + 1,2-ditetradecanoyl-sn-glycerol 3-phosphate => 1,2-Diacyl-sn-glycerol (ditetradecanoyl, n-C14:0) + Phosphate in the periplasm. Phosphatidate phosphatase (periplasmic, n-C14:0), no gene assigned.
- H2O + 1,2-ditetradec-7-enoyl-sn-glycerol 3-phosphate => 1,2-Diacyl-sn-glycerol (ditetradec-7-enoyl, n-C14:1) + Phosphate in the periplasm. Phosphatidate phosphatase (periplasmic, n-C14:1), no gene assigned.
- H2O + 1,2-dihexadec-9-enoyl-sn-glycerol 3-phosphate => 1,2-Diacyl-sn-glycerol (dihexadec-9-enoyl, n-C16:1) + Phosphate in the periplasm. Phosphatidate phosphatase (periplasmic, n-C16:1), no gene assigned.
- H2O + 1,2-dioctadecanoyl-sn-glycerol 3-phosphate => 1,2-Diacyl-sn-glycerol (dioctadecanoyl, n-C18:0) + Phosphate in the periplasm. Phosphatidate phosphatase (periplasmic, n-C18:0), no gene assigned.
- H2O + 1,2-dioctadec-11-enoyl-sn-glycerol 3-phosphate => 1,2-Diacyl-sn-glycerol (dioctadec-11-enoyl, n-C18:1) + Phosphate in the periplasm. Phosphatidate phosphatase (periplasmic, n-C18:1), no gene assigned.
- H2O + Phosphatidylethanolamine (didodecanoyl, n-C12:0) => 2-Acyl-sn-glycero-3-phosphoethanolamine (n-C12:0) + Dodecanoate (n-C12:0) + H+ in the periplasm. Phospholipase A1 (phosphatidylethanolamine, n-C12:0) (periplasm), no gene assigned.
- H2O + Phosphatidylethanolamine (ditetradecanoyl, n-C14:0) => 2-Acyl-sn-glycero-3-phosphoethanolamine (n-C14:0) + H+ + Tetradecanoate (n-C14:0) in the periplasm. Phospholipase A1 (phosphatidylethanolamine, n-C14:0) (periplasm), no gene assigned.
- H2O + Phosphatidylethanolamine (ditetradec-7-enoyl, n-C14:1) => 2-Acyl-sn-glycero-3-phosphoethanolamine (n-C14:1) + H+ + Tetradecenoate (n-C14:1) in the periplasm. Phospholipase A1 (phosphatidylethanolamine, n-C14:1) (periplasm), no gene assigned.
- H2O + Phosphatidylethanolamine (dihexadecanoyl, n-C16:0) => 2-Acyl-sn-glycero-3-phosphoethanolamine (n-C16:0) + H+ + Hexadecanoate (n-C16:0) in the periplasm. Phospholipase A1 (phosphatidylethanolamine, n-C16:0) (periplasm) (EC 3.1.1.32), no gene assigned.
- H2O + Phosphatidylethanolamine (dihexadec-9enoyl, n-C16:1) => 2-Acyl-sn-glycero-3-phosphoethanolamine (n-C16:1) + H+ + Hexadecenoate (n-C16:1) in the periplasm. Phospholipase A1 (phosphatidylethanolamine, n-C16:1) (periplasm), no gene assigned.
- H2O + Phosphatidylethanolamine (dioctadecanoyl, n-C18:0) => 2-Acyl-sn-glycero-3-phosphoethanolamine (n-C18:0) + H+ + Octadecanoate (n-C18:0) in the periplasm. Phospholipase A1 (phosphatidylethanolamine, n-C18:0) (periplasm) (EC 3.1.1.32), no gene assigned.
- H2O + Phosphatidylglycerol (ditetradecanoyl, n-C14:0) => 2-Acyl-sn-glycero-3-phosphoglycerol (n-C14:0) + H+ + Tetradecanoate (n-C14:0) in the periplasm. Phospholipase A1 (phosphatidylglycerol, n-C14:0) (periplasm), no gene assigned.
- H2O + Phosphatidylglycerol (ditetradec-7-enoyl, n-C14:1) => 2-Acyl-sn-glycero-3-phosphoglycerol (n-C14:1) + H+ + Tetradecenoate (n-C14:1) in the periplasm. Phospholipase A1 (phosphatidylglycerol, n-C14:1) (periplasm), no gene assigned.
- H2O + Phosphatidylglycerol (dihexadecanoyl, n-C16:0) => 2-Acyl-sn-glycero-3-phosphoglycerol (n-C16:0) + H+ + Hexadecanoate (n-C16:0) in the periplasm. Phospholipase A1 (phosphatidylglycerol, n-C16:0) (periplasm), no gene assigned.
- H2O + Phosphatidylglycerol (dihexadec-9-enoyl, n-C16:1) => 2-Acyl-sn-glycero-3-phosphoglycerol (n-C16:1) + H+ + Hexadecenoate (n-C16:1) in the periplasm. Phospholipase A1 (phosphatidylglycerol, n-C16:1) (periplasm), no gene assigned.
- H2O + Phosphatidylglycerol (dioctadecanoyl, n-C18:0) => 2-Acyl-sn-glycero-3-phosphoglycerol (n-C18:0) + H+ + Octadecanoate (n-C18:0) in the periplasm. Phospholipase A1 (phosphatidylglycerol, n-C18:0) (periplasm), no gene assigned.
- H2O + Phosphatidylglycerol (dioctadec-11-enoyl, n-C18:1) => 2-Acyl-sn-glycero-3-phosphoglycerol (n-C18:1) + H+ + Octadecenoate (n-C18:1) in the periplasm. Phospholipase A1 (phosphatidylglycerol, n-C18:1) (periplasm), no gene assigned.
- H2O + Cdp diacylglycerol (C16:0, C19:0) => CMP + 2 H+ + 1,2-sn-glycerol 3-phosphate in the cytosol. CDP-Diacylglycerol pyrophostatase (C16:0, C19:0), no gene assigned.
- CTP + H+ + 1,2-sn-glycerol 3-phosphate => Diphosphate + Cdp diacylglycerol (C16:0, C19:0) in the cytosol. CDP-diacylglycerol synthetase (C16:0, C19:0), encoded by WP_036468079.1.
- H2O + Cdp diacylglycerol (C19:0, C19:0) => CMP + 2 H+ + 1,2-sn-glycerol 3-phosphate in the cytosol. CDAPPA190, no gene assigned.
- CTP + H+ + 1,2-sn-glycerol 3-phosphate => Diphosphate + Cdp diacylglycerol (C19:0, C19:0) in the cytosol. DASYN190190, encoded by WP_036468079.1.

Subsystem: Glycerophospholipid metabolism